Methylglyoxal degradation in Paracoccus tegillarcae

Class: Secondary metabolite metabolism. Proteins placed by automatic annotation (unreviewed entries).

Sub-pathway: (R)-lactate from methylglyoxal
Step 2 of 2: hydroxyacylglutathione hydrolase (EC 3.1.2.6). Genes: gloB (CUV01_17310, A0A2K9F6T9)
  an S-(2-hydroxyacyl)glutathione + H2O = a 2-hydroxy carboxylate + glutathione + H(+) [RHEA:21864]
